Organism: Aequorivita antarctica. Proteins placed by automatic annotation (unreviewed entries).

Sub-pathway: 1-deoxy-D-xylulose 5-phosphate from D-glyceraldehyde 3-phosphate and pyruvate
Step 1 of 1: 1-deoxy-D-xylulose-5-phosphate synthase (EC 2.2.1.7). Genes: dxs (ESU54_01785, A0A5C6Z4C6)
  D-glyceraldehyde 3-phosphate + pyruvate + H(+) = 1-deoxy-D-xylulose 5-phosphate + CO2 [RHEA:12605]

Pathway: 1-deoxy-D-xylulose 5-phosphate biosynthesis (metabolic intermediate biosynthesis) in Aequorivita antarctica.
